Lipopolysaccharide biosynthesis in Coprococcus hominis (ex Arizal et al. 2022)
Subsystem of 2763670.3 (emmamglass/ProbioticsAndWomensHealth), a genome-scale metabolic model of Coprococcus hominis (ex Arizal et al. 2022). It holds 5 reactions and 5 genes.
The model file names no subsystems; reactions are grouped by the subsystem or pathway that their identifiers have in BiGG, VMH, KEGG or MetaCyc, so a group may be only a fragment of its pathway.
The model names genes by KEGG entries, such as bacc:BRDCF_p905. These are probably homologs, not this organism's own genes.

1. Udp-2,3-Bis(3-Hydroxytetradecanoyl)Glucosamine:2,3-Bis-(3-Hydroxytetradecanoyl)-Alpha-D-Glucosaminyl-1-Phosphate 2,3-Bis(3-Hydroxytetradecanoyl)-Glucosaminyltransferase, EC 2.4.1.182
   UDP-2,3-bis(3-hydroxytetradecanoyl)glucosamine + Lipid X ⇌ Lipid A disaccharide + UDP  (cytosol)
   Genes: bacc:BRDCF_p905

2. LpxC deacetylase, EC 3.5.1.108
   UDP-3-O-(beta-hydroxymyristoyl)-N-acetylglucosamine + H2O ⇌ UDP-3-O-(beta-hydroxymyristoyl)-D-glucosamine + Acetate  (cytosol)
   Genes: brm:Bmur_0931

3. Endotoxin Synthesis (myristoyl transferase), EC 2.3.1.-
   kdo2-lipid a + ACP ⇌ Lauroyl-KDO2-lipid IV(A) + Myristoyl-ACP  (cytosol)
   Genes: btrh:F543_17070

4. 3-Deoxy-Manno-Octulosonate-8-Phosphatase, EC 3.1.3.45
   3-Deoxy-D-manno-octulosonate8-phosphate + H2O → Phosphate + KDO  (cytosol)
   Genes: fpd:CTM68_09745

5. CTP:3-deoxy-D-manno-octulosonate cytidylyltransferase, EC 2.7.7.38
   KDO + CTP → CMP-KDO + PPi + H+  (cytosol)
   Genes: lyj:FKV23_08795